Phosphatidylinositol phosphate biosynthesis in Geodermatophilus sabuli

Class: Phospholipid metabolism. Proteins placed by automatic annotation (unreviewed entries).

Member. Genes: SAMN06893097_101966 (A0A285E7P9), GCU56_11495 (A0A7K3W3J0)
  a CDP-1,2-diacyl-sn-glycerol + 1D-myo-inositol 3-phosphate = a 1,2-diacyl-sn-glycero-3-phospho-(1D-myo-inositol-3-phosphate) + CMP + H(+) [RHEA:60504]
  1,2-di-(9Z-octadecenoyl)-sn-glycero-3-cytidine-5'-diphosphate + 1D-myo-inositol 3-phosphate = 1,2-di-(9Z-octadecenoyl)-sn-glycero-3-phospho-(1D-myo-inositol-3-phosphate) + CMP + H(+) [RHEA:61216]
